A KEGG organism pathway
Organism: Bdellovibrio sp. qaytius (Prokaryotes > Bacteria > Bdellovibrionota > Bdellovibrio)
Genes are placed on KEGG's reference pathway by orthology. The organism may not use every step.

[Reaction sequence 1]
(1) Dimethylallyl diphosphate + Isopentenyl diphosphate => Geranyl diphosphate. Dimethylallyl diphosphate + Isopentenyl diphosphate <=> Diphosphate + Geranyl diphosphate (R01658, EC 2.5.1.1). Catalysed by geranylgeranyl diphosphate synthase, type II: CIK05_14920.
(2) Geranyl diphosphate + Isopentenyl diphosphate => trans,trans-Farnesyl diphosphate. Geranyl diphosphate + Isopentenyl diphosphate <=> Diphosphate + trans,trans-Farnesyl diphosphate (R02003, EC 2.5.1.10). Catalysed by geranylgeranyl diphosphate synthase, type II: CIK05_14920.
(3) trans,trans-Farnesyl diphosphate + Isopentenyl diphosphate => Geranylgeranyl diphosphate. trans,trans-Farnesyl diphosphate + Isopentenyl diphosphate <=> Diphosphate + Geranylgeranyl diphosphate (R02061, EC 2.5.1.29). Catalysed by geranylgeranyl diphosphate synthase, type II: CIK05_14920.

[Reaction sequence 2 (genes listed for only part of it)]
(1) Acetyl-CoA <=> Acetoacetyl-CoA. 2 Acetyl-CoA <=> CoA + Acetoacetyl-CoA (R00238, EC 2.3.1.9). Catalysed by acetyl-CoA C-acetyltransferase: CIK05_08715, CIK05_14350.
(2) Acetoacetyl-CoA + Acetyl-CoA => (S)-3-Hydroxy-3-methylglutaryl-CoA. Reaction R01978. No gene is listed for this step.
(3) (S)-3-Hydroxy-3-methylglutaryl-CoA => (R)-Mevalonate. Reaction R02082. No gene is listed for this step.
(4) (R)-Mevalonate => (R)-5-Phosphomevalonate. ATP + (R)-Mevalonate <=> ADP + (R)-5-Phosphomevalonate (R02245, EC 2.7.1.36). Catalysed by mevalonate kinase: CIK05_06970.
(5) (R)-5-Phosphomevalonate => (R)-5-Diphosphomevalonate. Reaction R03245. No gene is listed for this step.
(6) (R)-5-Diphosphomevalonate => Isopentenyl diphosphate. ATP + (R)-5-Diphosphomevalonate <=> ADP + Orthophosphate + Isopentenyl diphosphate + CO2 (R01121, EC 4.1.1.33). Catalysed by diphosphomevalonate decarboxylase: CIK05_06965.
(7) Isopentenyl diphosphate <=> Dimethylallyl diphosphate (R01123, EC 5.3.3.2). Catalysed by isopentenyl-diphosphate Delta-isomerase: CIK05_06950.

[Further reactions]
(S)-3-Hydroxy-3-methylglutaryl-CoA <=> (R)-Mevalonate. (R)-Mevalonate + CoA + 2 NAD+ <=> (S)-3-Hydroxy-3-methylglutaryl-CoA + 2 NADH + 2 H+ (R02081, EC 1.1.1.88). Catalysed by hydroxymethylglutaryl-CoA reductase: CIK05_06955.
trans,trans-Farnesyl diphosphate => di-trans,poly-cis-Undecaprenyl diphosphate. trans,trans-Farnesyl diphosphate + 8 Isopentenyl diphosphate <=> di-trans,poly-cis-Undecaprenyl diphosphate + 8 Diphosphate (R06447, EC 2.5.1.31). Catalysed by undecaprenyl diphosphate synthase: CIK05_15300.
trans,trans-Farnesyl diphosphate => all-trans-Octaprenyl diphosphate. trans,trans-Farnesyl diphosphate + 5 Isopentenyl diphosphate <=> all-trans-Octaprenyl diphosphate + 5 Diphosphate (R09248, EC 2.5.1.90). Catalysed by octaprenyl-diphosphate synthase: CIK05_02745.

The pathway described above: Terpenoid backbone biosynthesis - Bdellovibrio sp. qaytius
KEGG pathway bdq00900
Class: Metabolism > Metabolism of terpenoids and polyketides

[Modules complete in this genome]
C10-C20 isoprenoid biosynthesis, bacteria (M00364)
